One subsystem of Gut microbiome atlas model msp_0879, a genome-scale metabolic model of unclassified Faecalibacterium (metagenomic species pangenome msp_0879): 4 reactions.
The model file names no subsystems; reactions are grouped by the subsystem or pathway that their identifiers have in BiGG, VMH, KEGG or MetaCyc, so a group may be only a fragment of its pathway.

1. Cortolone:NAD+ oxidoreductase, EC 1.1.1.53
   NADH + H+ + Urocortisone -> NAD + Cortolone  (cytosol)

2. Cortol:NAD+ oxidoreductase, EC 1.1.1.53
   NADH + H+ + Urocortisol -> NAD + Cortol  (cytosol)

3. 3alpha,20alpha,21-Trihydroxy-5beta-pregnane-11-one:NAD+, EC 1.1.1.53
   NADH + H+ + 5beta-Pregnane-3alpha,21-diol-11,20-dione -> NAD + 3alpha,20alpha,21-Trihydroxy-5beta-pregnane-11-one  (cytosol)

4. Pregnanediol:NAD+ oxidoreductase, EC 1.1.1.53
   NADH + H+ + 3alpha-Hydroxy-5beta-pregnane-20-one -> NAD + Diol  (cytosol)

Subsystem: Steroid hormone biosynthesis